Organism: Trochodendron aralioides
Source: MapMan bin assignment (PLAZA 5.0)

Genes assigned to this bin (1):
- TAR627G0565

MapMan bin: RNA processing > organelle machinery > ribonuclease activities > endoribonuclease (RNase E)
Identifier: 16.11.1.3
Parent bin: RNA processing > organelle machinery > ribonuclease activities
